A KEGG organism pathway
Organism: Vollenhovia emeryi (Eukaryotes > Animals > Insects > Hymenoptera)
Derived from the reference map by orthology, which does not show that the pathway is active here.

[Genes]
* Fas2 (105570199): fasciclin-2 isoform X1 [K06491]
* 105564571: Niemann-Pick C1 protein-like [K12385]

Name of this pathway: Virion - Ebolavirus, Lyssavirus and Morbillivirus - Vollenhovia emeryi
KEGG pathway vem03265
Class: Genetic Information Processing > Information processing in viruses
